Organism: Platysternon megacephalum. Proteins placed by automatic annotation (unreviewed entries).

Member: non-specific serine/threonine protein kinase (EC 2.7.11.1). Genes: DR999_PMT16971 (A0A4D9DX73)
  L-seryl-[protein] + ATP = O-phospho-L-seryl-[protein] + ADP + H(+) [RHEA:17989]
  L-threonyl-[protein] + ATP = O-phospho-L-threonyl-[protein] + ADP + H(+) [RHEA:46608]
Member: small monomeric GTPase (EC 3.6.5.2). Genes: DR999_PMT14180 (A0A4D9E0G6), DR999_PMT12962 (A0A4D9E7H5)
  GTP + H2O = GDP + phosphate + H(+) [RHEA:19669]
Other members. Genes: DR999_PMT23510 (A0A4D9DBL9), DR999_PMT22837 (A0A4D9DD91), DR999_PMT22726 (A0A4D9DEB4), DR999_PMT22533 (A0A4D9DEQ1), DR999_PMT22853 (A0A4D9DGJ4), DR999_PMT20730 (A0A4D9DKK3), DR999_PMT22319 (A0A4D9DLP3), DR999_PMT20965 (A0A4D9DLT1), DR999_PMT21580 (A0A4D9DLW8), DR999_PMT19168 (A0A4D9DMR5), DR999_PMT19550 (A0A4D9DN03), DR999_PMT18451 (A0A4D9DPH3), DR999_PMT18800 (A0A4D9DPX6), DR999_PMT21115 (A0A4D9DQ34), DR999_PMT19536 (A0A4D9DQI9), DR999_PMT18587 (A0A4D9DQM6), DR999_PMT18073 (A0A4D9DQN6), DR999_PMT18566 (A0A4D9DR36), DR999_PMT19664 (A0A4D9DT47), DR999_PMT17248 (A0A4D9DTG3), DR999_PMT19775 (A0A4D9DTS7), DR999_PMT19752 (A0A4D9DTY4), DR999_PMT17707 (A0A4D9DUG8), DR999_PMT18845 (A0A4D9DVJ5), DR999_PMT19249 (A0A4D9DVY4), DR999_PMT18949 (A0A4D9DW20), DR999_PMT15448 (A0A4D9DW30), DR999_PMT19020 (A0A4D9DWE8), DR999_PMT17047 (A0A4D9DWR3), DR999_PMT15026 (A0A4D9DX71), DR999_PMT15394 (A0A4D9DXT0), DR999_PMT16585 (A0A4D9DYC4), DR999_PMT17763 (A0A4D9DZ32), DR999_PMT15494 (A0A4D9DZ49), DR999_PMT13921 (A0A4D9DZN6), DR999_PMT13623 (A0A4D9E095), DR999_PMT17343 (A0A4D9E0D1), DR999_PMT15763 (A0A4D9E193), DR999_PMT13714 (A0A4D9E197), DR999_PMT16745 (A0A4D9E1L5), DR999_PMT12641 (A0A4D9E1T9), DR999_PMT16664 (A0A4D9E1V3), DR999_PMT16809 (A0A4D9E1Z2), DR999_PMT15329 (A0A4D9E297), DR999_PMT16471 (A0A4D9E2F3), DR999_PMT15058 (A0A4D9E2V9), RNF168 (DR999_PMT13587, A0A4D9E301), DR999_PMT12754 (A0A4D9E313), DR999_PMT16181 (A0A4D9E3A7), DR999_PMT13450 (A0A4D9E3G9), DR999_PMT14832 (A0A4D9E3U9), DR999_PMT14593 (A0A4D9E458), DR999_PMT14691 (A0A4D9E497), DR999_PMT14096 (A0A4D9E4Z0), DR999_PMT12059 (A0A4D9E537), DR999_PMT15477 (A0A4D9E5C7), DR999_PMT15431 (A0A4D9E5L0), DR999_PMT11362 (A0A4D9E677), DR999_PMT14774 (A0A4D9E721), DR999_PMT13821 (A0A4D9E783), DR999_PMT13335 (A0A4D9E7H4), DR999_PMT10070 (A0A4D9E7X8), DR999_PMT14019 (A0A4D9E8J7), DR999_PMT14090 (A0A4D9E9H1), DR999_PMT09183 (A0A4D9EBC7), DR999_PMT09615 (A0A4D9EC15), DR999_PMT08033 (A0A4D9ECA1), DR999_PMT12087 (A0A4D9ECJ8), DR999_PMT11883 (A0A4D9ED55), DR999_PMT08681 (A0A4D9EDR5), DR999_PMT07265 (A0A4D9EE71), DR999_PMT12422 (A0A4D9EEQ0), DR999_PMT07789 (A0A4D9EFK9), DR999_PMT11980 (A0A4D9EFR0), DR999_PMT11881 (A0A4D9EG58), DR999_PMT07848 (A0A4D9EGF5), DR999_PMT11967 (A0A4D9EGJ2), DR999_PMT07632 (A0A4D9EH11), DR999_PMT08965 (A0A4D9EH53), DR999_PMT06041 (A0A4D9EHC0), DR999_PMT11525 (A0A4D9EHE9), DR999_PMT10339 (A0A4D9EHP6), DR999_PMT06598 (A0A4D9EI06), DR999_PMT11076 (A0A4D9EIP1), DR999_PMT06106 (A0A4D9EJK0), DR999_PMT06123 (A0A4D9EKH8), DR999_PMT09459 (A0A4D9EKK3), DR999_PMT08784 (A0A4D9ELJ7), DR999_PMT04800 (A0A4D9EMA5), DR999_PMT05162 (A0A4D9EMQ8), DR999_PMT04674 (A0A4D9EN05), DR999_PMT07311 (A0A4D9EN21), DR999_PMT04275 (A0A4D9ENG7), DR999_PMT04211 (A0A4D9ENN8), DR999_PMT06112 (A0A4D9ENR8), DR999_PMT08232 (A0A4D9ENV8), DR999_PMT08151 (A0A4D9ENY3), DR999_PMT09428 (A0A4D9EPB0), RNF8 (DR999_PMT07739, A0A4D9EPF2), DR999_PMT05642 (A0A4D9EQ50), DR999_PMT03623 (A0A4D9EQY4), DR999_PMT02941 (A0A4D9ER66), DR999_PMT03543 (A0A4D9ERC9), DR999_PMT04262 (A0A4D9ETF5), DR999_PMT02462 (A0A4D9EU78), DR999_PMT04171 (A0A4D9EWA2), DR999_PMT05249 (A0A4D9EWN0), DR999_PMT04905 (A0A4D9EXD0), DR999_PMT06460 (A0A4D9EXK1), DR999_PMT01131 (A0A4D9EXK6), DR999_PMT04466 (A0A4D9EY71), DR999_PMT00084 (A0A4D9EZY4), DR999_PMT02512 (A0A4D9F0A5), DR999_PMT02286 (A0A4D9F0T5), DR999_PMT02905 (A0A4D9F3F1), DR999_PMT02614 (A0A4D9F473), DR999_PMT03848 (A0A4D9F5S9), DR999_PMT01414 (A0A4D9F6R4), DR999_PMT02466 (A0A4D9F7S9), DR999_PMT02025 (A0A4D9FA75), DR999_PMT01507 (A0A4D9FA95), DR999_PMT01422 (A0A4D9FB74), DR999_PMT01058 (A0A4D9FBR7), DR999_PMT00394 (A0A4D9FFB7)

Pathway: protein ubiquitination (protein modification) in Platysternon megacephalum.
